Organism: Kaistia soli DSM 19436. Proteins placed by automatic annotation (unreviewed entries).

Sub-pathway: heme A from heme O
Step 1 of 1: heme a synthase (EC 1.17.99.9). Genes: ctaA (SAMN02745157_4329, A0A1M5KAA2)
  Fe(II)-heme o + 2 A + H2O = Fe(II)-heme a + 2 AH2 [RHEA:63388]

Pathway: heme A biosynthesis (porphyrin-containing compound metabolism) in Kaistia soli DSM 19436.
